Pathway: Glycerophospholipid metabolism - Eggerthella lenta
KEGG pathway ele00564
Organism: Eggerthella lenta (Prokaryotes > Bacteria > Actinomycetota > Eggerthella)
Genes are placed on KEGG's reference pathway by orthology. The organism may not use every step.
Class: Metabolism > Lipid metabolism

[Reactions]
  Phosphatidate => CDP-diacylglycerol. CTP + Phosphatidate <=> Diphosphate + CDP-diacylglycerol (R01799, EC 2.7.7.41). Catalysed by phosphatidate cytidylyltransferase: Elen_2470.
  1,2-Diacyl-sn-glycerol => Phosphatidate. ATP + 1,2-Diacyl-sn-glycerol <=> ADP + Phosphatidate (R02240, EC 2.7.1.107). Catalysed by diacylglycerol kinase (ATP): Elen_1641.
  sn-Glycero-3-phosphocholine => sn-Glycerol 3-phosphate + Choline. sn-Glycero-3-phosphocholine + H2O <=> Choline + sn-Glycerol 3-phosphate (R01030, EC 3.1.4.46). Catalysed by glycerophosphoryl diester phosphodiesterase: Elen_2677.
  sn-Glycerol 3-phosphate <=> Glycerone phosphate. sn-Glycerol 3-phosphate + NAD+ <=> Glycerone phosphate + NADH + H+ (R00842, EC 1.1.1.94). Catalysed by glycerol-3-phosphate dehydrogenase (NAD(P)+): Elen_1339.
  sn-Glycerol 3-phosphate <=> Glycerone phosphate. sn-Glycerol 3-phosphate + NADP+ <=> Glycerone phosphate + NADPH + H+ (R00844, EC 1.1.1.94). Catalysed by glycerol-3-phosphate dehydrogenase (NAD(P)+): Elen_1339.
  sn-Glycerol 3-phosphate => 1-Acyl-sn-glycerol 3-phosphate. Acyl phosphate + sn-Glycerol 3-phosphate <=> 1-Acyl-sn-glycerol 3-phosphate + Orthophosphate (R12241, EC 2.3.1.275). Catalysed by acyl phosphate:glycerol-3-phosphate acyltransferase: Elen_1338.
  sn-Glycero-3-phosphoethanolamine => Ethanolamine + sn-Glycerol 3-phosphate. sn-Glycero-3-phosphoethanolamine + H2O <=> Ethanolamine + sn-Glycerol 3-phosphate (R01470, EC 3.1.4.46). Catalysed by glycerophosphoryl diester phosphodiesterase: Elen_2677.
  Phosphatidylglycerophosphate => Phosphatidylglycerol. Phosphatidylglycerophosphate + H2O <=> Phosphatidylglycerol + Orthophosphate (R02029, EC 3.1.3.27). Catalysed by phosphatidylglycerophosphatase: Elen_2552.
  CDP-diacylglycerol + Phosphatidylglycerol => Cardiolipin. Phosphatidylglycerol + CDP-diacylglycerol <=> Cardiolipin + CMP (R02030, EC 2.7.8.41). Catalysed by cardiolipin synthase (CMP-forming): Elen_1576.
